Organism: Halorubrum aquaticum. Proteins placed by automatic annotation (unreviewed entries).

Other members. Genes: SAMN04488066_104225 (A0A1I3A7A2)

Pathway: UDP-alpha-D-xylose biosynthesis (nucleotide-sugar biosynthesis) in Halorubrum aquaticum.
